One subsystem of EMBL GEMs Robiginitalea biformata HTCC2501, a genome-scale metabolic model of Robiginitalea biformata HTCC2501: 20 reactions and 14 genes.
The model file names no subsystems; reactions are grouped by the subsystem or pathway that their identifiers have in BiGG, VMH, KEGG or MetaCyc, so a group may be only a fragment of its pathway.

- Acetyl-CoA + L-Homoserine <-> Coenzyme A + O Acetyl L homoserine in the cytosol. Homoserine O trans acetylase (EC 2.3.1.31), no gene assigned.
- Hydrogen sulfide + O Acetyl L homoserine -> Acetate + H+ + L-Homocysteine in the cytosol. O acetylhomoserine  thiol  lyase (EC 2.5.1.49), encoded by WP_015753539.1.
- S-Adenosyl-L-homocysteine + H2O <-> Adenosine + L-Homocysteine in the cytosol. Adenosylhomocysteinase (EC 3.3.1.1), encoded by WP_015753611.1.
- L-Homocysteine + L-Serine -> L-Cystathionine + H2O in the cytosol. Cystathionine beta synthase (EC 4.2.1.22), encoded by WP_015754014.1 or WP_015755071.1.
- L-Cystathionine + H2O -> 2-Oxobutanoate + L-Cysteine + Ammonium in the cytosol. Cystathionine g lyase (EC 4.4.1.1), encoded by WP_015753539.1.
- L-Cysteine + O Acetyl L homoserine -> Acetate + L-Cystathionine + H+ in the cytosol. Metb1 (EC 2.5.1.48), encoded by WP_015753539.1.
- L-Cystathionine + H2O -> L-Homocysteine + Ammonium + Pyruvate in the cytosol. Cystathionine b-lyase (EC 4.4.1.8), encoded by WP_041327761.1.
- 5-Methyltetrahydrofolate + L-Homocysteine -> H+ + L-Methionine + 5,6,7,8-Tetrahydrofolate in the cytosol. Methionine synthase (EC 2.1.1.13), encoded by WP_015755816.1.
- ATP + H2O + L-Methionine -> S-Adenosyl-L-methionine + Phosphate + Diphosphate in the cytosol. Methionine adenosyltransferase (EC 2.5.1.6), encoded by WP_015755825.1.
- S-Adenosyl-L-methionine + Cytosine <-> S-Adenosyl-L-homocysteine + H+ + 5-Methylcytosine in the cytosol. Cytosine 5 methyltransferase (EC 2.1.1.37), no gene assigned.
- H2O + L-Methionine -> 2-Oxobutanoate + Ammonium + Methanethiol in the cytosol. Methionine g lyase (EC 4.4.1.11), encoded by WP_041327761.1 or WP_041327939.1.
- Hydrogen peroxide + L-Methionine -> H2O + L-Methionine Sulfoxide in the cytosol. Methionine oxidation (spontaneous), spontaneous (no gene).
- L-Methionine Sulfoxide + Reduced thioredoxin -> H2O + L-Methionine + Oxidized thioredoxin in the cytosol. L-methionine-S-oxide reductase (EC 1.8.4.14), encoded by WP_015753765.1 or WP_015754498.1 or (WP_012813676.1 and WP_015753765.1) or (WP_015753765.1 and WP_041326875.1).
- Hydrogen peroxide + L-Methionine -> H2O + L-methionine-R-sulfoxide in the cytosol. Methionine oxidation 2 (spontaneous), spontaneous (no gene).
- L-methionine-R-sulfoxide + Reduced thioredoxin -> H2O + L-Methionine + Oxidized thioredoxin in the cytosol. L-methionine-R-sulfoxide reductase (EC 1.8.4.14), encoded by WP_015754498.1 or (WP_012813676.1 and WP_015753766.1) or (WP_015753766.1 and WP_041326875.1).
- 5-Methyltetrahydrofolate + L-Homocysteine -> L-Methionine + 5,6,7,8-Tetrahydrofolate in the cytosol. METS (EC 2.1.1.13), encoded by WP_015755816.1.
- L-Cysteine + O-Succinyl-L-homoserine -> L-Cystathionine + H+ + Succinate in the cytosol. O-succinylhomoserine lyase (L-cysteine) (EC 2.5.1.48), encoded by WP_015753539.1 or (WP_015753539.1 and WP_041327939.1).
- L-Homoserine + Succinyl-CoA -> Coenzyme A + O-Succinyl-L-homoserine in the cytosol. Homoserine O-succinyltransferase (EC 2.3.1.46), no gene assigned.
- Hydrogen sulfide + O-Succinyl-L-homoserine -> H+ + L-Homocysteine + Succinate in the cytosol. O-succinylhomoserine lyase (H2S) (EC 2.5.1.48), encoded by WP_015753539.1.
- H2O + O-Succinyl-L-homoserine -> 2-Oxobutanoate + H+ + Ammonium + Succinate in the cytosol. O succinylhomoserine lyase  elimination   reversible (EC 4.2.99.9), encoded by WP_015753539.1 or WP_015754720.1 or (WP_015753539.1 and WP_041327939.1).

Subsystem: Methionine Metabolism